Organism: Sorghum bicolor
Source: SorghumCyc 1.0.1 (computationally predicted pathway/genome database)

Steps:
1. O2 + myo-inositol => H2O + glucuronate (EC 1.13.99.1)
   enzyme: inositol oxygenase, putative, expressed, encoded by Sb10g022160.1 (SB10G022160.1), Sb10g022160.2 (SB10G022160.2)
2. glucuronate + ATP => α-D-glucuronate 1-phosphate + ADP (EC 2.7.1.43)
   no enzyme is linked to this step in the database
3. α-D-glucuronate 1-phosphate + UTP => UDP-D-glucuronate + diphosphate (EC 2.7.7.44)
   no enzyme is linked to this step in the database

Genes (2): Sb10g022160.1, Sb10g022160.2

Pathway name: UDP-D-glucuronate biosynthesis (from myo-inositol)

Identifier: PWY-4841
Synonyms: UDP-D-GlcA biosynthesis; UDP-D-glucuronic acid biosynthesis; inositol oxidation pathway
Pathway class: Sugar Nucleotides; Cyclitols
Linked pathways: UDP-D-glucuronate -> UDP-α-D-galacturonate biosynthesis I (from UDP-D-glucuronate) -> UDP-D-xylose biosynthesis
Expected taxonomic range: Embryophyta
Evidence: computational
